Organism: Chenopodium quinoa
Source: MapMan bin assignment (MapMan store resource 546)

Genes assigned to this bin (6):
aur62001272-ra, aur62001273-ra, aur62003432-ra, aur62012356-ra, aur62025733-ra, aur62025734-ra

MapMan bin: Solute transport > carrier-mediated transport > APC superfamily > NCS-2 family > purine transporter (AZG)
Identifier: 24.2.3.3.1
Parent bin: Solute transport > carrier-mediated transport > APC superfamily > NCS-2 family
